Organism: Poecile atricapillus. Proteins placed by automatic annotation (unreviewed entries).

Member: glycine hydroxymethyltransferase (EC 2.1.2.1). Genes: Shmt1 (POEATR_R03721, A0A7K7QNN1)
  (6R)-5,10-methylene-5,6,7,8-tetrahydrofolate + glycine + H2O = (6S)-5,6,7,8-tetrahydrofolate + L-serine [RHEA:15481]
Member: methylenetetrahydrofolate reductase (NADPH) (EC 1.5.1.53); methylenetetrahydrofolate reductase [NAD(P)H] (EC 1.5.1.20). Genes: Mthfr (POEATR_R07330, A0A7K7QZI1)
  (6S)-5-methyl-5,6,7,8-tetrahydrofolate + NADP(+) = (6R)-5,10-methylene-5,6,7,8-tetrahydrofolate + NADPH + H(+) [RHEA:19817]
Member: methenyltetrahydrofolate cyclohydrolase (EC 3.5.4.9); formate--tetrahydrofolate ligase (EC 6.3.4.3). Genes: Mthfd1 (POEATR_R05984, A0A7K7QYN4)
  (6R)-5,10-methenyltetrahydrofolate + H2O = (6R)-10-formyltetrahydrofolate + H(+) [RHEA:23700]
  (6S)-5,6,7,8-tetrahydrofolate + formate + ATP = (6R)-10-formyltetrahydrofolate + ADP + phosphate [RHEA:20221]
Other members. Genes: Mthfd1l (POEATR_R02000, A0A7K7Q5N1), Shmt2 (POEATR_R14511, A0A7K7R5N3)

Pathway: tetrahydrofolate interconversion (one-carbon metabolism) in Poecile atricapillus.
